Flavobacterium_frigidarium_S12_bc09_testmultiplegenomes (TheMEMOLab/SalmonMicrobialGenomeAtlas_SMGA): Starch and sucrose metabolism
Organism: Flavobacterium frigidarium
5 reactions and 5 genes.

1. 1,4-beta-D-Glucan glucohydrolase, EC 3.2.1.21, 3.2.1.74
   cellobiose + H2O => 2 D-glucose  (cytosol)
   Genes: Flavobacterium_frigidarium_S12_bc09__testmultiplegenomes.RAST.CDS.512 or Flavobacterium_frigidarium_S12_bc09__testmultiplegenomes.RAST.CDS.879 or Flavobacterium_frigidarium_S12_bc09__testmultiplegenomes.RAST.CDS.1061

2. Maltose phosphorylase
   Maltose + phosphate <=> beta D-Glucose 1-phosphate + D-glucose  (cytosol)
   Genes: Flavobacterium_frigidarium_S12_bc09__testmultiplegenomes.RAST.CDS.2890

3. alpha,alpha-Trehalose:orthophosphate beta-D-glucosyltransferase
   phosphate + Trehalose <=> beta D-Glucose 1-phosphate + D-glucose  (cytosol)
   Genes: Flavobacterium_frigidarium_S12_bc09__testmultiplegenomes.RAST.CDS.2890

4. alpha,alpha-trehalose-phosphate synthase (UDP-forming), EC 2.4.1.15
   D-Glucose 6-phosphate + UDPglucose => H+ + alpha,alpha-Trehalose 6-phosphate + UDP  (cytosol)
   Genes: Flavobacterium_frigidarium_S12_bc09__testmultiplegenomes.RAST.CDS.1695

5. trehalose-phosphatase, EC 3.1.3.12
   H2O + alpha,alpha-Trehalose 6-phosphate => phosphate + Trehalose  (cytosol)
   Genes: Flavobacterium_frigidarium_S12_bc09__testmultiplegenomes.RAST.CDS.1695

Genes: Flavobacterium_frigidarium_S12_bc09__testmultiplegenomes.RAST.CDS.512, Flavobacterium_frigidarium_S12_bc09__testmultiplegenomes.RAST.CDS.879, Flavobacterium_frigidarium_S12_bc09__testmultiplegenomes.RAST.CDS.1061, Flavobacterium_frigidarium_S12_bc09__testmultiplegenomes.RAST.CDS.2890, Flavobacterium_frigidarium_S12_bc09__testmultiplegenomes.RAST.CDS.1695